Tetrahydrobiopterin biosynthesis in Zosterops borbonicus

Class: Cofactor biosynthesis. Proteins placed by automatic annotation (unreviewed entries).

Other members. Genes: HGM15179_014671 (A0A8K1G5V9)
